Pyruvate metabolism in Clostridium caminithermale DSM 15212
Subsystem of EMBL GEMs Clostridium caminithermale DSM 15212, a genome-scale metabolic model of Clostridium caminithermale DSM 15212. It holds 9 reactions and 12 genes.
The model file names no subsystems; reactions are grouped by the subsystem or pathway that their identifiers have in BiGG, VMH, KEGG or MetaCyc, so a group may be only a fragment of its pathway.

reaction | equation | compartment | EC | gene rule | PMID
ACKr: Acetate kinase | Acetate + ATP <-> Acetyl phosphate + ADP | cytosol | 2.7.2.15 | WP_073148967.1 | -
PTAr: Phosphotransacetylase | Acetyl-CoA + Phosphate <-> Acetyl phosphate + CoA | cytosol | 2.3.1.8 | WP_073153002.1 | -
LacR: Lactate racemase | L-Lactate <-> D-Lactate | cytosol | 5.1.2.1 | WP_073148196.1 | -
OAADC: Oxaloacetate decarboxylase | H+ + Oxaloacetate -> CO2 + Pyruvate | cytosol | 4.1.1.3 | WP_073153031.1 | -
PFL: Pyruvate formate lyase | CoA + Pyruvate -> Acetyl-CoA + Formate | cytosol | 2.3.1.54 | WP_073148254.1 or (WP_073148254.1 and WP_073148376.1) | -
ACALD: Acetaldehyde dehydrogenase (acetylating) | Acetaldehyde + CoA + NAD+ <-> Acetyl-CoA + H+ + NADH | cytosol | 1.2.1.10 | WP_084111961.1 or (WP_073146637.1 and WP_073153507.1) | -
SUCOAACTr: Succinyl-CoA:acetate CoA transferase | Acetate + Succinyl-CoA <-> Acetyl-CoA + Succinate | cytosol | 2.8.3.18 | WP_073148531.1 | -
ALCD2ir: Alcohol dehydrogenase  reverse rxn  acetaldehyde   ethanol | Acetaldehyde + H+ + NADH -> Ethanol + NAD+ | cytosol | 1.1.1.71 | WP_084111922.1 | -
ALCD2x: Alcohol dehydrogenase (ethanol) | Ethanol + NAD+ <-> Acetaldehyde + H+ + NADH | cytosol | 1.1.1.71 | WP_073149850.1 or WP_084111922.1 | -

Genes: WP_084111961.1, WP_073146637.1, WP_073153507.1, WP_073148967.1, WP_084111922.1, WP_073149850.1, WP_073148196.1, WP_073153031.1, WP_073148254.1, WP_073148376.1, WP_073153002.1, WP_073148531.1